A KEGG organism pathway
Organism: Butyrivibrio fibrisolvens (Prokaryotes > Bacteria > Clostridia > Butyrivibrio)
Genes are placed on KEGG's reference pathway by orthology. The organism may not use every step.

[Reaction sequence 1]
1) GTP => Formamidopyrimidine nucleoside triphosphate. GTP + H2O <=> Formamidopyrimidine nucleoside triphosphate (R00428, EC 3.5.4.16). Catalysed by GTP cyclohydrolase IA: CIY_23320.
2) Formamidopyrimidine nucleoside triphosphate => 2,5-Diaminopyrimidine nucleoside triphosphate. Formamidopyrimidine nucleoside triphosphate + H2O <=> 2,5-Diaminopyrimidine nucleoside triphosphate + Formate (R05046, EC 3.5.4.16). Catalysed by GTP cyclohydrolase IA: CIY_23320.
3) 2,5-Diaminopyrimidine nucleoside triphosphate <=> 2,5-Diamino-6-(5'-triphosphoryl-3',4'-trihydroxy-2'-oxopentyl)-amino-4-oxopyrimidine (R05048, EC 3.5.4.16). Catalysed by GTP cyclohydrolase IA: CIY_23320.
4) 2,5-Diamino-6-(5'-triphosphoryl-3',4'-trihydroxy-2'-oxopentyl)-amino-4-oxopyrimidine => 7,8-Dihydroneopterin 3'-triphosphate. 7,8-Dihydroneopterin 3'-triphosphate + H2O <=> 2,5-Diamino-6-(5'-triphosphoryl-3',4'-trihydroxy-2'-oxopentyl)-amino-4-oxopyrimidine (R04639, EC 3.5.4.16). Catalysed by GTP cyclohydrolase IA: CIY_23320.
5) 7,8-Dihydroneopterin 3'-triphosphate => 6-Carboxy-5,6,7,8-tetrahydropterin. 7,8-Dihydroneopterin 3'-triphosphate + H2O <=> 6-Carboxy-5,6,7,8-tetrahydropterin + Acetaldehyde + Triphosphate (R09959, EC 4.1.2.50). Catalysed by 6-pyruvoyltetrahydropterin/6-carboxytetrahydropterin synthase: CIY_23340.
6) 6-Carboxy-5,6,7,8-tetrahydropterin => 7-Carboxy-7-carbaguanine. 6-Carboxy-5,6,7,8-tetrahydropterin <=> 7-Carboxy-7-carbaguanine + Ammonia (R10002, EC 4.3.99.3). Catalysed by 7-carboxy-7-deazaguanine synthase: CIY_23330.
7) 7-Carboxy-7-carbaguanine => 7-Cyano-7-carbaguanine. 2 ATP + Ammonia + 7-Carboxy-7-carbaguanine <=> 2 AMP + 2 Diphosphate + 7-Cyano-7-carbaguanine (R09978, EC 6.3.4.20). Catalysed by 7-cyano-7-deazaguanine synthase: CIY_23310.
8) 7-Cyano-7-carbaguanine => 7-Aminomethyl-7-carbaguanine. 7-Aminomethyl-7-carbaguanine + 2 NADP+ <=> 7-Cyano-7-carbaguanine + 2 NADPH + 2 H+ (R07605, EC 1.7.1.13). Catalysed by 7-cyano-7-deazaguanine reductase: CIY_23300.

[Reaction sequence 2 (genes listed for only part of it)]
1) GTP => Formamidopyrimidine nucleoside triphosphate. Reaction R00428 (CIY_23320), as in step 1 of reaction sequence 1.
2) Formamidopyrimidine nucleoside triphosphate => 2,5-Diaminopyrimidine nucleoside triphosphate. Reaction R05046 (CIY_23320), as in step 2 of reaction sequence 1.
3) 2,5-Diaminopyrimidine nucleoside triphosphate => 2,5-Diamino-6-(5'-triphosphoryl-3',4'-trihydroxy-2'-oxopentyl)-amino-4-oxopyrimidine. Reaction R05048 (CIY_23320), as in step 3 of reaction sequence 1.
4) 2,5-Diamino-6-(5'-triphosphoryl-3',4'-trihydroxy-2'-oxopentyl)-amino-4-oxopyrimidine => 7,8-Dihydroneopterin 3'-triphosphate. Reaction R04639 (CIY_23320), as in step 4 of reaction sequence 1.
5) 7,8-Dihydroneopterin 3'-triphosphate => Dihydroneopterin phosphate. Reaction R04638. No gene is listed for this step.
6) Dihydroneopterin phosphate => 7,8-Dihydroneopterin. Reaction R04621. No gene is listed for this step.
7) 7,8-Dihydroneopterin => 6-(Hydroxymethyl)-7,8-dihydropterin. Reaction R03504. No gene is listed for this step.
8) 6-(Hydroxymethyl)-7,8-dihydropterin => 6-Hydroxymethyl-7,8-dihydropterin diphosphate. Reaction R03503. No gene is listed for this step.
9) From the product of step 7: 6-(Hydroxymethyl)-7,8-dihydropterin => Dihydropteroate. Reaction R03066. No gene is listed for this step.
10) From the product of step 8: 6-Hydroxymethyl-7,8-dihydropterin diphosphate => Dihydropteroate. Reaction R03067. No gene is listed for this step.
11) Dihydropteroate => Dihydrofolate. ATP + Dihydropteroate + L-Glutamate <=> ADP + Orthophosphate + Dihydrofolate (R02237, EC 6.3.2.12, 6.3.2.17). Catalysed by dihydrofolate synthase / folylpolyglutamate synthase: CIY_22460.
12) Dihydrofolate <=> Tetrahydrofolate. Tetrahydrofolate + NAD+ <=> Dihydrofolate + NADH + H+ (R00936, EC 1.5.1.3). Catalysed by dihydrofolate reductase: CIY_01280. Alternatively: Tetrahydrofolate + NADP+ <=> Dihydrofolate + NADPH + H+ (R00939, EC 1.5.1.3). Catalysed by dihydrofolate reductase: CIY_01280.

[Further reactions]
* GTP => 2,5-Diamino-6-(5-phospho-D-ribosylamino)pyrimidin-4(3H)-one. GTP + 4 H2O <=> Formate + 2,5-Diamino-6-(5-phospho-D-ribosylamino)pyrimidin-4(3H)-one + 2 Orthophosphate (R00425, EC 3.5.4.25). Catalysed by 3,4-dihydroxy 2-butanone 4-phosphate synthase / GTP cyclohydrolase II: CIY_09010.
* 7,8-Dihydroneopterin 3'-triphosphate => 6-Pyruvoyltetrahydropterin. 7,8-Dihydroneopterin 3'-triphosphate <=> 6-Pyruvoyltetrahydropterin + Triphosphate (R04286, EC 4.2.3.12). Catalysed by 6-pyruvoyltetrahydropterin/6-carboxytetrahydropterin synthase: CIY_23340.
* Dihydrofolate <=> Folate. Dihydrofolate + NAD+ <=> Folate + NADH + H+ (R02235, EC 1.5.1.3). Catalysed by dihydrofolate reductase: CIY_01280.
* Folate => Tetrahydrofolate. Tetrahydrofolate + 2 NAD+ <=> Folate + 2 NADH + 2 H+ (R00937, EC 1.5.1.3). Catalysed by dihydrofolate reductase: CIY_01280.
* Tetrahydrofolate <=> THF-L-glutamate. ATP + Tetrahydrofolate + L-Glutamate <=> ADP + Orthophosphate + THF-L-glutamate (R00942, EC 6.3.2.17). Catalysed by dihydrofolate synthase / folylpolyglutamate synthase: CIY_22460.
* Folate => Tetrahydrofolate. Tetrahydrofolate + 2 NADP+ <=> Folate + 2 NADPH + 2 H+ (R00940, EC 1.5.1.3). Catalysed by dihydrofolate reductase: CIY_01280.
* Dihydrofolate <=> Folate. Dihydrofolate + NADP+ <=> Folate + NADPH + H+ (R02236, EC 1.5.1.3). Catalysed by dihydrofolate reductase: CIY_01280.
* 7,8-Dihydrobiopterin => Tetrahydrobiopterin. Tetrahydrobiopterin + NADP+ <=> 7,8-Dihydrobiopterin + NADPH + H+ (R11765, EC 1.5.1.3). Catalysed by dihydrofolate reductase: CIY_01280.
* Molybdoenzyme molybdenum cofactor => Guanylyl molybdenum cofactor. Molybdoenzyme molybdenum cofactor + GTP <=> Guanylyl molybdenum cofactor + Diphosphate (R11581, EC 2.7.7.77). Catalysed by molybdenum cofactor guanylyltransferase: CIY_30260.
* THF-polyglutamate <=> THF-polyglutamate. ATP + THF-polyglutamate(n) + L-Glutamate <=> ADP + Orthophosphate + THF-polyglutamate(n+1) (R04241, EC 6.3.2.17). Catalysed by dihydrofolate synthase / folylpolyglutamate synthase: CIY_22460.

The pathway described above: Folate biosynthesis - Butyrivibrio fibrisolvens
KEGG pathway bfi00790
Class: Metabolism > Metabolism of cofactors and vitamins

[Modules complete in this genome]
* PreQ1 biosynthesis, GTP => 7-Aminomethyl-7-deazaguanine (M00988)
